EMBL GEMs Microbacterium oxydans BEL4b: genome-scale metabolic model of Microbacterium oxydans BEL4b
Built automatically with CarveMe from the RefSeq genome (Machado et al. 2018, PMID 30192979).

The model has 1470 reactions, 1058 metabolites and 768 genes. Metabolites by compartment: cytosol 739, periplasm 160, extracellular space 159.
The model file names no subsystems; reactions are grouped by the subsystem or pathway that their identifiers have in BiGG, VMH, KEGG or MetaCyc, so a group may be only a fragment of its pathway.

Subsystems (reactions, genes):
- Exchange and demand reactions: 156, 0
- Transport, Inner Membrane: 118, 70
- Cofactor and Prosthetic Group Biosynthesis: 104, 89
- Alternate Carbon Metabolism: 97, 88
- Cell Envelope Biosynthesis: 97, 37
- Nucleotide Salvage Pathway: 85, 44
- Transport: 82, 94
- Glycerophospholipid metabolism: 64, 10
- Membrane Lipid Metabolism: 51, 15
- Transport, Outer Membrane Porin: 48, 2
- Transport, extracellular: 42, 31
- Inorganic Ion Transport and Metabolism: 33, 10
- Arginine and proline metabolism: 32, 28
- Reactions with no subsystem: 24, 13
- Glycolysis / Gluconeogenesis: 23, 42
- Purine and Pyrimidine Biosynthesis: 20, 21
- Tyrosine, Tryptophan, and Phenylalanine Metabolism: 19, 23
- Valine, leucine, and isoleucine metabolism: 18, 15
- Methionine Metabolism: 18, 13
- Citric Acid Cycle: 14, 18
- Transport, Outer Membrane: 13, 1
- Threonine and Lysine Metabolism: 13, 23
- Histidine metabolism: 13, 14
- Oxidative Phosphorylation: 13, 18
- Folate Metabolism: 12, 10
- Murein Recycling: 11, 11
- Pentose phosphate pathway: 11, 13
- PHAs Metabolism: 10, 1
- Cysteine Metabolism: 10, 12
- Carbohydrates and related molecules: 10, 4
- Glycine and Serine Metabolism: 10, 15
- Amino acids and related molecules: 9, 8
- Pyruvate metabolism: 7, 5
- 4 hydroxyphenylacetate catabolism: 6, 6
- Aromatic Compounds Degradation, B Ketoadipate pathway: 6, 1
- Vitamins and Cofactor Biosynthesis: 6, 4
- Lysine metabolism: 6, 5
- Xylan Metabolism: 6, 3
- Anaplerotic Reactions: 6, 7
- Alanine and Aspartate Metabolism: 5, 10
- Nitrogen metabolism: 5, 3
- Lipids: 4, 1
- Murein Biosynthesis: 4, 4
- Sulfur metabolism: 4, 2
- Glycine, serine and threonine metabolism: 4, 3
- Polyprenyl Metabolism: 4, 1
- Central Metabolism: 4, 5
- Glutamate metabolism: 4, 6
- Tyrosine metabolism: 3, 2
- Fatty Acid Degradation: 3, 5
- Butanoate metabolism: 3, 2
- TCA cycle: 3, 5
- Amino Acid Metabolism: 3, 4
- Glycerolipid metabolism: 3, 5
- Starch and sucrose metabolism: 3, 4
- Fatty acid activation: 3, 4
- Fructose and mannose metabolism: 3, 4
- Glycine, serine, alanine, and threonine metabolism: 3, 2
- Propanoate metabolism: 2, 3
- Nucleotide Metabolism: 2, 2
- Methylglyoxal Metabolism: 2, 5
- Aromatic Compound degradation: 2, 1
- Aromatic Compounds Degradation, Toluene Pathway: 2, 2
- Folate biosynthesis: 2, 2
- Riboflavin metabolism: 2, 3
- Fatty Acid Metabolism: 2, 1
- Phosphate and sulfur: 2, 1
- Galactose metabolism: 2, 1
- Glucan Metabolism: 2, 2
- Glyoxylate and dicarboxylate metabolism: 2, 4
- Sugar Metabolism: 2, 2
- NAD Metabolism: 2, 1
- Biomass and maintenance functions: 2, 3
- Gluconeogenesis: 2, 4
- Respiration: 2, 2
- Benzoate degradation: 1, 1
- Urea cycle and metabolism of amino groups: 1, 1
- Aminosugars metabolism: 1, 1
- Carbohydrate Metabolism: 1, 0
- Vitamins & Cofactor Biosynthesis: 1, 1
- IMP Biosynthesis: 1, 2
- Redox Metabolism: 1, 3
- Ubiquinone Biosynthesis: 1, 1
- Starch metabolism: 1, 1
- beta-Alanine metabolism: 1, 0
- Urea cycle/amino group metabolism: 1, 1
- Alternate Carbon and Nitrogen source, Amines and Polyamines Metabolism: 1, 1
- Cellulose Metabolism: 1, 0
- Other Amino Acid Metabolism: 1, 2
- Pyrimidine metabolism: 1, 1
- UTP/CTP de novo Synthesis: 1, 1
- Valine, leucine and isoleucine degradation: 1, 0
- Membrane bioenergetics: 1, 0
- One carbon pool by folate: 1, 1
- Glyoxylate Metabolism: 1, 1
- Glycogen Metabolism: 1, 1
- Glutathione metabolism: 1, 1
- Terpenoid backbone biosynthesis: 1, 1
- Channel-type facilitator: 1, 4
- Respiratory chain: 1, 0
- Laminarine Metabolism: 1, 2
- 1 2 Propanediol Catabolism: 1, 1
- Inositol Metabolism: 1, 2
- Energy Metabolism: 1, 2
- Nicotinate and nicotinamide metabolism: 1, 1
- Purine metabolism: 1, 1
- Other: 1, 0
- Aromatic Acid Breakdown: 1, 1
- CoA Biosynthesis: 1, 1
- Vitamin B6 metabolism: 1, 1
- Alternate Carbon source: 1, 0
- Secondary transporters: 1, 0
- Cofactor Metabolism: 1, 1
- Oxidoreduction of electron transfer metabolites: 1, 1
- FUM transport: 1, 1
- Lipopolysaccharide biosynthesis: 1, 1
- Cofactor and Prosthetic Group Metabolism: 1, 4
- Thiamine metabolism: 1, 0
- Tryptophan metabolism: 1, 4
- Aminosugar metabolism: 1, 1

Biomass reaction Biomass reaction: 0.000215957 10-Formyltetrahydrofolate + 0.497466 L-Alanine + 0.000215957 S-Adenosyl-L-methionine + 0.286451 L-Arginine + 0.233442 L-Asparagine + 0.233442 L-Aspartate + 52.4155 ATP + 0.00504062 Calcium + 0.00504062 Chloride + 0.000557809 Coenzyme A + 9.68419e-05 Co2+ + 0.129292 CTP + 0.000686609 Cu2+ + 0.0886878 L-Cysteine + 0.0253397 DATP + 0.0261638 DCTP + 0.0261638 DGTP + 0.0253397 DTTP + 0.000215957 Flavin adenine dinucleotide oxidized + 0.00650293 Fe2+ + 0.00756142 Fe3+ + 0.254849 L-Glutamine + 0.254849 L-Glutamate + 0.59329 Glycine + 0.208303 GTP + 47.0666 H2O + 0.0917461 L-Histidine + 0.281354 L-Isoleucine + 0.189029 Potassium + 0.436303 L-Leucine + 0.332324 L-Lysine + 0.148832 L-Methionine + 0.00840103 Magnesium + 0.000215957 5,10-Methylenetetrahydrofolate + 0.000669178 Mn2+ + 9.68419e-05 Menaquinol 8 + 0.00177318 Nicotinamide adenine dinucleotide + 0.000432883 Nicotinamide adenine dinucleotide phosphate + 0.179414 L-Phenylalanine + 0.214074 L-Proline + 0.000215957 Pyridoxal 5'-phosphate + 0.000215957 Riboflavin + 0.208977 L-Serine + 0.004201 Sulfate + 0.000215957 5,6,7,8-Tetrahydrofolate + 0.000215957 Thiamine diphosphate + 0.245675 L-Threonine + 0.0550478 L-Tryptophan + 0.133541 L-Tyrosine + 0.0968419 Undecaprenyl-diphospho-N-acetylmuramoyl-(N-acetylglucosamine)-L-ala-D-glu-meso-2,6-diaminopimeloyl-D-ala-D-ala + 0.139553 UTP + 0.409798 L-Valine + 0.000330231 Zinc => 52.2462 ADP + 52.2462 H+ + 52.242 Phosphate + 0.749462 Diphosphate